Pathway: Phosphotransferase system (PTS) - Fructobacillus americanaquae
KEGG pathway fru02060
Organism: Fructobacillus americanaquae (Prokaryotes > Bacteria > Bacilli > Fructobacillus)
The steps and any description are KEGG's general ones. This genome's genes are matched to them by orthology.
Class: Environmental Information Processing > Membrane transport

The phosphoenolpyruvate (PEP)-dependent phosphotransferase system (PTS) is a major mechanism used by bacteria for uptake of carbohydrates, particularly hexoses, hexitols, and disaccharides, where the source of energy is from PEP. The PTS consists of two general components, enzyme I (EI) and histidine phosphocarrier protein (HPr), and of membrane-bound sugar specific permeases (enzymes II). Each enzyme II (EII) complex consists of one or two hydrophobic integral membrane domains (domains C and D) and two hydrophilic domains (domains A and B). EII complexes may exist as distinct proteins or as a single multidomain protein. The PTS catalyzes the uptake of carbohydrates and their conversion into their respective phosphoesters during transport. There are four successive phosphoryl transfers in the PTS. Initial autophosphorylation of EI, using PEP as a substrate, is followed by transfer of the phosphoryl group from EI to HPr. EIIA catalyzes the self-phosphoryl transfer from HPr after which the phosphoryl group is transferred to histidine or cysteine residues of EIIB. The sugar is transported through the membrane-bound EIIC and is phosphorylated by the appropriate sugar-specific EIIB.

## Genes
M3M36_04915: phosphocarrier protein HPr [K02784]
